Pathway: Chloroalkane and chloroalkene degradation - Arthrobacter sp. PAMC25564
KEGG pathway artp00625
Organism: Arthrobacter sp. PAMC25564 (Prokaryotes > Bacteria > Actinomycetota > Arthrobacter)
Derived from the reference map by orthology, which does not show that the pathway is active here.
Class: Metabolism > Xenobiotics biodegradation and metabolism

Reactions:
  Formaldehyde => Formate. Formaldehyde + NAD+ + H2O <=> Formate + NADH + H+ (R00604, EC 1.2.1.46). Catalysed by glutathione-independent formaldehyde dehydrogenase: fdhA (E5206_00785).
  Chloroacetaldehyde => Chloroacetic acid. Chloroacetaldehyde + NAD+ + H2O <=> Chloroacetic acid + NADH + H+ (R05286, EC 1.2.1.3). Catalysed by aldehyde dehydrogenase (NAD+): E5206_02555, E5206_10720, E5206_12420.
  trans-3-Chloro-2-propene-1-ol => trans-3-Chloroallyl aldehyde. trans-3-Chloro-2-propene-1-ol + NAD+ <=> trans-3-Chloroallyl aldehyde + NADH + H+ (R05233, EC 1.1.1.1). Catalysed by S-(hydroxymethyl)glutathione dehydrogenase / alcohol dehydrogenase: E5206_18195, E5206_18200; alcohol dehydrogenase, propanol-preferring: E5206_01565, adhP (E5206_06505), E5206_12445, E5206_14695.
  trans-3-Chloroallyl aldehyde => trans-3-Chloroacrylic acid. trans-3-Chloroallyl aldehyde + H2O <=> trans-3-Chloroacrylic acid + 2 H+ (R05237, EC 1.2.1.3). Catalysed by aldehyde dehydrogenase (NAD+): E5206_02555, E5206_10720, E5206_12420.
  cis-3-Chloro-2-propene-1-ol => cis-3-Chloroallyl aldehyde. cis-3-Chloro-2-propene-1-ol + NAD+ <=> cis-3-Chloroallyl aldehyde + NADH + H+ (R05234, EC 1.1.1.1). Catalysed by S-(hydroxymethyl)glutathione dehydrogenase / alcohol dehydrogenase: E5206_18195, E5206_18200; alcohol dehydrogenase, propanol-preferring: E5206_01565, adhP, E5206_12445, E5206_14695.
  cis-3-Chloroallyl aldehyde => cis-3-Chloroacrylic acid. cis-3-Chloroallyl aldehyde + H2O <=> cis-3-Chloroacrylic acid + 2 H+ (R05238, EC 1.2.1.3). Catalysed by aldehyde dehydrogenase (NAD+): E5206_02555, E5206_10720, E5206_12420.
